L-asparagine degradation I

Organism: Solanum tuberosum
Source: PotatoCyc table of 20230103 (computationally predicted pathway/genome database)

Identifier: ASPARAGINE-DEG1-PWY
Pathway class: L-asparagine Degradation
Evidence in the reference record: experimental

Summary (from the reference record of this pathway):
Asparagine is the first amino acid discovered in plants. It is the major nitrogen transport and storage compound. In plants, asparagine is further metabolized in two routes, via asparaginase (see asparagine degradation I) or asparagine aminotransferase (see asparagine degradation II). Studies in pea suggested that the predominant route differs in different tissues. The asparaginase pathway predominates in seeds, whereas the aminotransferase pathway predominates in leaves. In the asparaginase pathway, as depicted here, asparagine is deaminated to release aspartate and ammonia. The liberated ammonia is reassimilated and utilized in synthesis of all nitrogen-containing-compounds of the cell and in particular the amino acids. In plants, there is no evidence that the other product aspartate is further metabolized to phosphoenolpyruvate as depicted in the MetaCyc human pathway (asparagine degradation I).

Steps:
1. L-asparagine + H2O => L-aspartate + ammonium (EC 3.5.1.38, 3.5.1.1; ASPARAGHYD-RXN; location: periplasm (sensu Gram-negative Bacteria), cytosol)
   enzyme: asparaginase, encoded by Soltu.DM.04G033210, Soltu.DM.05G019390
   enzyme: glutamin-(asparagin-)ase, encoded by Soltu.DM.11G022140

Genes (3): Soltu.DM.04G033210, Soltu.DM.05G019390, Soltu.DM.11G022140
